# P2RX2
Organism: Homo sapiens
Evidence: text mining, prediction, high-throughput screens or automatic expansion of pathway diagrams; not curated as such by hand
Identifier: Q9UBL9
Protein name: P2X purinoceptor 2

Text-mined or predicted regulation:
- ESR1 (Estrogen receptor) regulates transcription of P2RX2 [HTRIdb, PAZAR, DoRothEA confidence D; PMID 18414489]
- Transcription factors without a cited paper, each regulates transcription of P2RX2: CTCF, HNF4A, TFAP2C [PAZAR, DoRothEA confidence D]; TP53 [RegNetwork, TRED, DoRothEA confidence D]

Intercellular roles and location: cell surface, intracellular, ion channel, plasma membrane, receptor, transmembrane, transmembrane predicted, transporter